# Nicotinate and nicotinamide metabolism - Affinirhizobium gouqiense SSA5.23
KEGG pathway agou00760
Organism: Affinirhizobium gouqiense SSA5.23
Derived from the reference map by orthology, which does not show that the pathway is active here.
Only part of this genome's gene assignments is listed here.
Class: Metabolism > Metabolism of cofactors and vitamins

## Reactions
Deamino-NAD+ => NAD+. ATP + Deamino-NAD+ + Ammonia <=> AMP + Diphosphate + NAD+ (R00189, EC 6.3.1.5). Catalysed by NAD+ synthase: QTJ18_13870.
Nicotinate D-ribonucleotide <=> Nicotinate. Nicotinate D-ribonucleotide + Diphosphate + ADP + Orthophosphate <=> Nicotinate + 5-Phospho-alpha-D-ribose 1-diphosphate + ATP + H2O + H+ (R01724, EC 6.3.4.21). Catalysed by nicotinate phosphoribosyltransferase: pncB (QTJ18_22615).
Deamino-NAD+ => Nicotinate D-ribonucleotide. Deamino-NAD+ + H2O <=> AMP + Nicotinate D-ribonucleotide (R03004, EC 3.6.1.9). Catalysed by nucleoside triphosphate diphosphatase: mazG (QTJ18_12610).
NAD+ => Nicotinamide D-ribonucleotide. NAD+ + H2O <=> AMP + Nicotinamide D-ribonucleotide (R00103, EC 3.6.1.9). Catalysed by nucleoside triphosphate diphosphatase: mazG.
